# CMAHP
Organism: Homo sapiens
Evidence: text mining, prediction, high-throughput screens or automatic expansion of pathway diagrams; not curated as such by hand
Identifier: Q9Y471
Protein name: Inactive cytidine monophosphate-N-acetylneuraminic acid hydroxylase

Text-mined or predicted regulation:
1. Transcription factors without a cited paper, each regulates transcription of CMAHP: CEBPA, CTCF, ESR1, ETS1, FOS, FOXA1, GATA2, GATA3, HNF4A, RUNX1, STAT1, TAL1, TFAP2C [PAZAR, DoRothEA confidence D]